superpathway of fatty acid biosynthesis II (plant) in Solanum lycopersicum
Subsystem of Solanum_lycopersicum_SEED_model (samseaver/Plant_Metabolomics_Chapter), a genome-scale metabolic model of Solanum lycopersicum. It holds 12 reactions and 11 genes.
The model file names no subsystems; reactions are grouped by the subsystem or pathway that their identifiers have in BiGG, VMH, KEGG or MetaCyc, so a group may be only a fragment of its pathway.

reaction | equation | compartment | EC | gene rule | PMID
(3R)-3-hydroxypalmitoyl-[acyl-carrier protein] hydro-lyase (hexadec-2-enoyl-[acyl-carrier protein]-forming) | O-(S-3R-hydroxyhexadecanoylpantetheine-4'-phosphoryl)-L-serine residue <=> H2O + H+ + (2E)-Hexadecenoyl-[acp] | stroma_0 | 4.2.1.61 | Solyc01g105060.2.1 | -
trans hexadecenoyl acp reductase d0 | NADH + H+ + (2E)-Hexadecenoyl-[acp] <=> NAD + Palmitoyl-ACP | stroma_0 | 1.3.1.9 | Solyc01g006450.2.1 or Solyc10g078740.1.1 | -
fatty-acyl-ACP hydrolase | H2O + Palmitoyl-ACP <=> Palmitate + ACP | stroma_0 | 3.1.2.14 | Solyc12g006930.1.1 | -
3-oxo-palmitoyl-[acyl-carrier protein] synthase | Malonyl-acyl-carrierprotein- + Myristoyl-ACP <=> CO2 + 3-oxohexadecanoyl-acp + ACP | stroma_0 | 2.3.1.41 | Solyc08g082620.2.1 or Solyc08g016170.2.1 or Solyc02g070790.2.1 | -
3-oxo-palmitoyl-[acyl-carrier protein] reductase | NADP + O-(S-3R-hydroxyhexadecanoylpantetheine-4'-phosphoryl)-L-serine residue <=> NADPH + H+ + 3-oxohexadecanoyl-acp | stroma_0 | 1.1.1.100 | Solyc05g014560.2.1 or Solyc06g071910.2.1 | -
3-oxo-stearoyl-[acyl-carrier protein] synthase | 2 H+ + Malonyl-CoA + Palmitoyl-ACP <=> CoA + CO2 + 3-Oxostearoyl-[acp] | stroma_0 | 2.3.1.41 | (Solyc03g122120.2.1 or Solyc12g009260.1.1) or (Solyc08g082620.2.1 or Solyc08g016170.2.1 or Solyc02g070790.2.1) | -
beta hydroxydecanoyl thioester dehydrase d0 | (R)-3-Hydroxydecanoyl-[acyl-carrier protein] <=> H2O + O-(S-2E-decenoylpantetheine-4'-phosphoryl)-L-serine residue | stroma_0 | 4.2.1.60 | Solyc01g105060.2.1 | -
trans-delta2-decenoyl-[acp]-reductase | NAD + Decanoyl-ACP <=> NADH + H+ + O-(S-2E-decenoylpantetheine-4'-phosphoryl)-L-serine residue | stroma_0 | 1.3.1.9 | Solyc01g006450.2.1 or Solyc10g078740.1.1 | -
acetoacetyl-[acyl-carrier protein] reductase | NADPH + H+ + Acetoacetyl-ACP <=> NADP + Beta-3-hydroxybutyryl-ACPs | stroma_0 | 1.1.1.100 | Solyc05g014560.2.1 or Solyc06g071910.2.1 | -
3-oxo-octanoyl-[acyl-carrier protein] reductase | NADP + 3-Hydroxy-octanoyl-ACPs <=> NADPH + H+ + 3-oxooctanoyl-acp | stroma_0 | 1.1.1.100 | Solyc05g014560.2.1 or Solyc06g071910.2.1 | -
crotonyl-[acp] reductase | NADH + H+ + Crotonyl-ACPs <=> NAD + Butyryl-ACP | stroma_0 | 1.3.1.9 | Solyc01g006450.2.1 or Solyc10g078740.1.1 | -
trans tetradec 2 enoyl acp reductase d0 | NAD + Myristoyl-ACP <=> NADH + 2 H+ + (2E)-Tetradecenoyl-[acp] | stroma_0 | 1.3.1.9 | Solyc01g006450.2.1 or Solyc10g078740.1.1 | -